A KEGG organism pathway
Organism: Anopheles albimanus (Eukaryotes > Animals > Insects > Diptera)
Projected from a reference pathway through KEGG orthologs, so not all of it need apply to this organism.

## Reactions
  Phenylpyruvate <=> L-Phenylalanine. L-Phenylalanine + 2-Oxoglutarate <=> Phenylpyruvate + L-Glutamate (R00694, EC 2.6.1.1, 2.6.1.5). Catalysed by tyrosine aminotransferase: Tat (118457580); aspartate aminotransferase, cytoplasmic: Got1 (118461800); aspartate aminotransferase, mitochondrial: Got2 (118457692).
  Phenylpyruvate => 2-Hydroxyphenylacetate. Phenylpyruvate + Oxygen <=> 2-Hydroxyphenylacetate + CO2 (R01372, EC 1.13.11.27). Catalysed by 4-hydroxyphenylpyruvate dioxygenase: 118465463.
  Phenylacetaldehyde <=> Phenylacetic acid. Phenylacetaldehyde + NAD+ + H2O <=> Phenylacetic acid + NADH + H+ (R02536, EC 1.2.1.5). Catalysed by aldehyde dehydrogenase (NAD(P)+): Aldh-III (118465045).
  Phenylacetaldehyde <=> Phenylacetic acid. Phenylacetaldehyde + NADP+ + H2O <=> Phenylacetic acid + NADPH + H+ (R02537, EC 1.2.1.5). Catalysed by aldehyde dehydrogenase (NAD(P)+): Aldh-III.
  L-Phenylalanine => Phenethylamine. L-Phenylalanine <=> Phenethylamine + CO2 (R00699, EC 4.1.1.28). Catalysed by aromatic-L-amino-acid/L-tryptophan decarboxylase: 118456422.
  Phenethylamine <=> Phenylacetaldehyde. Phenethylamine + Oxygen + H2O <=> Phenylacetaldehyde + Ammonia + Hydrogen peroxide (R02613, EC 1.4.3.4). Catalysed by monoamine oxidase: shps (118463073).
  L-Phenylalanine => L-Tyrosine. Tetrahydrobiopterin + L-Phenylalanine + Oxygen <=> Dihydrobiopterin + L-Tyrosine + H2O (R01795, EC 1.14.16.1). Catalysed by phenylalanine-4-hydroxylase: 118466458.

This pathway is Phenylalanine metabolism - Anopheles albimanus.
KEGG pathway aali00360
Class: Metabolism > Amino acid metabolism
